# Protein biosynthesis > ribosome biogenesis > large ribosomal subunit (LSU) > LSU proteome > component RPL10a

Organism: Actinidia chinensis
Source: MapMan bin assignment (PLAZA 5.0)

Genes assigned to this bin (5):
Actinidia05432, Actinidia07249, Actinidia24216, Actinidia31272, Actinidia35465

Identifier: 17.1.2.1.10
Parent bin: Protein biosynthesis > ribosome biogenesis > large ribosomal subunit (LSU) > LSU proteome
